Organism: Populus trichocarpa
Source: MapMan bin assignment (PLAZA 5.0)

Genes assigned to this bin (1):
- Potri.013G129600

MapMan bin: Protein biosynthesis > organelle machinery > mitochondrial ribosome > small ribosomal subunit proteome > component mtRPS19
Identifier: 17.7.1.2.17
Parent bin: Protein biosynthesis > organelle machinery > mitochondrial ribosome > small ribosomal subunit proteome
